# Calcium signaling pathway - Miniopterus natalensis (Natal long-fingered bat)
KEGG pathway mna04020
Organism: Miniopterus natalensis (Natal long-fingered bat) (Eukaryotes > Animals > Mammals > Chiroptera)
Derived from the reference map by orthology, which does not show that the pathway is active here.
Class: Environmental Information Processing > Signal transduction

Ca2+ that enters the cell from the outside is a principal source of signal Ca2+. Entry of Ca2+ is driven by the presence of a large electrochemical gradient across the plasma membrane. Cells use this external source of signal Ca2+ by activating various entry channels with widely different properties. The voltage-operated channels (VOCs) are found in excitable cells and generate the rapid Ca2+ fluxes that control fast cellular processes. There are many other Ca2+-entry channels, such as the receptor-operated channels (ROCs), for example the NMDA (N-methyl-D-aspartate) receptors (NMDARs) that respond to glutamate. There also are second-messenger-operated channels (SMOCs) and store-operated channels (SOCs). The other principal source of Ca2+ for signalling is the internal stores that are located primarily in the endoplasmic/sarcoplasmic reticulum (ER/SR), in which inositol-1,4,5-trisphosphate receptors (IP3Rs) or ryanodine receptors (RYRs) regulate the release of Ca2+. The principal activator of these channels is Ca2+ itself and this process of Ca2+-induced Ca2+ release is central to the mechanism of Ca2+ signalling. Various second messengers or modulators also control the release of Ca2+. IP3, which is generated by pathways using different isoforms of phospholipase C (PLCbeta, delta, epsilon, gamma and zeta), regulates the IP3Rs. Cyclic ADP-ribose (cADPR) releases Ca2+ via RYRs. Nicotinic acid adenine dinucleotide phosphate (NAADP) may activate a distinct Ca2+ release mechanism on separate acidic Ca2+ stores. Ca2+ release via the NAADP-sensitive mechanism may also feedback onto either RYRs or IP3Rs. cADPR and NAADP are generated by CD38. This enzyme might be sensitive to the cellular metabolism, as ATP and NADH inhibit it. The influx of Ca2+ from the environment or release from internal stores causes a very rapid and dramatic increase in cytoplasmic calcium concentration, which has been widely exploited for signal transduction. Some proteins, such as troponin C (TnC) involved in muscle contraction, directly bind to and sense Ca2+. However, in other cases Ca2+ is sensed through intermediate calcium sensors such as calmodulin (CALM).

## Interactions and regulation (reference wiring, genes placed by orthology)
  Key: -> activation, -| inhibition, => induced expression, =| repressed expression, --- binding, -+- dissociation, ..> indirect effect, -/- lost interaction, ... state change.
  SLC8A3/SLC8A2/SLC8A1 is linked to Sodium cation and Calcium cation (relation type not given)
  Calcium cation is linked to PLCD1/PLCD4/PLCD3 and MCU (relation type not given)
  PLCD1/PLCD4/PLCD3 is linked to ITPR1/ITPR2/ITPR3 via D-myo-Inositol 1,4,5-trisphosphate
  PLCD1/PLCD4/PLCD3 is linked to PRKCA/PRKCB/PRKCG via Diacylglycerol
  ITPR1/ITPR2/ITPR3 is linked to Calcium cation (relation type not given)
  PRKCA/PRKCB/PRKCG is linked to Calcium cation (relation type not given)
  CHRM1 group (CHRM1, CHRM3, CHRM5, ADRB1, ADRB2, ADRB3, DRD1, HRH2, HTR4, HTR5A, HTR6, HTR7, ADORA2A, ADORA2B, DRD5) -> GNAS/GNAL/107529353 [GNAS]
  GNAS/GNAL/107529353 [GNAS] -> ADCY1 group (ADCY1, ADCY2, ADCY3, ADCY4, ADCY7, ADCY8, ADCY9)
  ADCY1 group is linked to PRKACB/PRKACA via 3',5'-Cyclic AMP
  PRKACB/PRKACA -| PLN (phosphorylation)
  PLN -| ATP2A3/ATP2A2/ATP2A1
  ATP2A3/ATP2A2/ATP2A1 is linked to Calcium cation (relation type not given)
  ATP2B2 group (ATP2B2, ATP2B4, ATP2B3, ATP2B1) is linked to Calcium cation (relation type not given)
  STIM1/STIM2 -> ORAI1/ORAI2/ORAI3
  ORAI1/ORAI2/ORAI3 is linked to Calcium cation (relation type not given)
  SLN/MRLN -| ATP2A3/ATP2A2/ATP2A1
  The complex of VDAC1/VDAC2/VDAC3 + PPIF + SLC25A5 group (SLC25A5, SLC25A31, SLC25A4, SLC25A6, 107542290 [SLC25A4S]) is linked to Calcium cation (relation type not given)
  TNNC1 is linked to Calcium cation (relation type not given)
  CACNA1C group (CACNA1C, CACNA1D, CACNA1F, CACNA1S) is linked to Calcium cation (relation type not given)
  CACNA1C group -> RYR1 group (RYR1, RYR2, RYR3, 107527206 [RYR2])
  RYR1 group is linked to Calcium cation (relation type not given)
  CACNA1A/CACNA1B/CACNA1E is linked to Calcium cation (relation type not given)
  CACNA1G/CACNA1H/CACNA1I is linked to Calcium cation (relation type not given)
  GRIN1 group (GRIN1, GRIN2A, GRIN2B, GRIN2C, GRIN2D, GRIN3A, GRIN3B, P2RX1, P2RX2, P2RX3, P2RX4, P2RX5, P2RX6, P2RX7, 107527910 [CHRNA7]) is linked to Calcium cation (relation type not given)
  HRC --- TRDN/107537116 [TRDN]
  HRC --- ATP2A3/ATP2A2/ATP2A1
  PHKG1 group (PHKG1, PHKG2, PHKA2, PHKA1, PHKB) --- CALML4 group (CALML4, CALM1, CALM3, CALML6, CALML3, CALML5, CALM2)
  CALML4 group -> MYLK2/MYLK3/MYLK4; PDE1A/PDE1B/PDE1C; ADCY1/ADCY3/ADCY8
  CALML4 group is linked to Calcium cation (relation type not given)
  CALML4 group --- NOS1/NOS2/NOS3
  PPP3CC group (PPP3CC, PPP3CA, PPP3CB, PPP3R1) --- CALML4 group
  PPP3CC group -> NFATC1 group (NFATC1, NFATC2, NFATC3, NFATC4); TFEB (dephosphorylation)
  CAMK1D group (CAMK1D, CAMK1G, CAMK1, CAMK2D, CAMK2A, CAMK2B, CAMK2G, CAMK4) --- CALML4 group
  EGF group (EGF, PDGFA, PDGFB, PDGFC, PDGFD, FGF1, FGF2, FGF10, FGF16, FGF20, FGF7, FGF9, FGF5, FGF22, FGF6, FGF18, FGF3, FGF8, FGF17, FGF19, FGF21, FGF23, VEGFA, VEGFB, VEGFD, VEGFC, NGF, HGF, MST1, GDNF) -> EGFR group (EGFR, ERBB2, ERBB3, ERBB4, PDGFRA, PDGFRB, FGFR1, FGFR2, FGFR3, FGFR4, FLT1, FLT4, KDR, NTRK1, NTRK2, NTRK3, MET, MST1R, RET)
  EGFR group -> PLCG1/PLCG2
  PLCG1/PLCG2 is linked to ITPR1/ITPR2/ITPR3 via D-myo-Inositol 1,4,5-trisphosphate
  PLCG1/PLCG2 is linked to PRKCA/PRKCB/PRKCG via Diacylglycerol
  F2R group (F2R, BDKRB1, BDKRB2, CHRM1, CHRM2, CHRM3, ADRA1A, ADRA1B, ADRA1D, HRH1, HTR2A, HTR2B, HTR2C, AGTR1, GRPR, CCKAR, CCKBR, CXCR4, EDNRA, EDNRB, NTSR1, TACR1, TACR2, TACR3, AVPR1A, AVPR1B, OXTR, LHCGR, PTGER1, PTGER3, PTGFR, TBXA2R, PTAFR, TRHR, LTB4R2, CYSLTR1, CYSLTR2, GRM1, GRM5) -> GNAQ group (GNAQ, GNA11, GNA14, GNA15)
  GNAQ group -> PLCB4 group (PLCB4, PLCB1, PLCB3, PLCB2)
  PLCB4 group is linked to ITPR1/ITPR2/ITPR3 via D-myo-Inositol 1,4,5-trisphosphate
  PLCB4 group is linked to PRKCA/PRKCB/PRKCG via Diacylglycerol
  PLCE1 is linked to ITPR1/ITPR2/ITPR3 via D-myo-Inositol 1,4,5-trisphosphate
  PLCE1 is linked to PRKCA/PRKCB/PRKCG via Diacylglycerol
  PLCE1 is linked to 3',5'-Cyclic AMP (relation type not given)
  PLCZ1 is linked to ITPR1/ITPR2/ITPR3 via D-myo-Inositol 1,4,5-trisphosphate
  PLCZ1 is linked to PRKCA/PRKCB/PRKCG via Diacylglycerol
  CASQ1/CASQ2 --- the complex of TRDN/107537116 [TRDN] + ASPH + RYR1 group
  PTK2B is linked to Calcium cation (relation type not given)
  SPHK2/SPHK1 is linked to Sphingosine 1-phosphate (relation type not given)
  1-Phosphatidyl-1D-myo-inositol 3,5-bisphosphate is linked to TPCN1/TPCN2 and MCOLN1/MCOLN2/MCOLN3 (relation type not given)
  MCOLN1/MCOLN2/MCOLN3 is linked to Calcium cation (relation type not given)
  TPCN1/TPCN2 is linked to Calcium cation (relation type not given)
  ITPKB/ITPKC/ITPKA is linked to Calcium cation (relation type not given)

## Genes
  PPIF (107523868): peptidyl-prolyl cis-trans isomerase F, mitochondrial [K09565; EC 5.2.1.8]
  VDAC3 (107523910): voltage-dependent anion-selective channel protein 3 isoform X1 [K15041]
  FGFR3 (107524118): fibroblast growth factor receptor 3 [K05094; EC 2.7.10.1]
  PLCD1 (107524330): 1-phosphatidylinositol 4,5-bisphosphate phosphodiesterase delta-1 [K05857; EC 3.1.4.11]
  PHKG1 (107524377): phosphorylase b kinase gamma catalytic chain, skeletal muscle/heart isoform [K00871; EC 2.7.11.19]
  ADORA2B (107524507): adenosine receptor A2b [K04267]
  ERBB4 (107524731): receptor tyrosine-protein kinase erbB-4 [K05085; EC 2.7.10.1]
  PLCD4 (107524764): 1-phosphatidylinositol 4,5-bisphosphate phosphodiesterase delta-4 [K05857; EC 3.1.4.11]
  PLCG2 (107524904): 1-phosphatidylinositol 4,5-bisphosphate phosphodiesterase gamma-2 [K05859; EC 3.1.4.11]
  HTR5A (107524920): 5-hydroxytryptamine receptor 5A [K04161]
  NOS3 (107524933): nitric oxide synthase, endothelial [K13242; EC 1.14.13.39]
  ITPR2 (107525255): inositol 1,4,5-trisphosphate receptor type 2 [K04959]
  PLCZ1 (107525326): 1-phosphatidylinositol 4,5-bisphosphate phosphodiesterase zeta-1 [K05861; EC 3.1.4.11]
  GRIN2B (107525331): glutamate receptor ionotropic, NMDA 2B [K05210]
  VDAC1 (107525398): voltage-dependent anion-selective channel protein 1 [K05862]
  GRIN2A (107525462): glutamate receptor ionotropic, NMDA 2A isoform X1 [K05209]
  TBXA2R (107525731): thromboxane A2 receptor [K04264]
  CALML4 (107525969): calmodulin-like protein 4 [K02183]
  EGFR (107525996): epidermal growth factor receptor isoform X1 [K04361; EC 2.7.10.1]
  ADCY1 (107526004): adenylate cyclase type 1 [K08041; EC 4.6.1.1]
  TACR2 (107526066): substance-K receptor [K04223]
  FGF10 (107526261): fibroblast growth factor 10 [K04358]
  PLN (107526298): cardiac phospholamban [K05852]
  ASPH (107526441): aspartyl/asparaginyl beta-hydroxylase-like isoform X1 [K00476; EC 1.14.11.16]
  ASPH (107526448): aspartyl/asparaginyl beta-hydroxylase [K00476; EC 1.14.11.16]
  ORAI2 (107526520): protein orai-2 isoform X1 [K16057]
  PHKA2 (107526785): phosphorylase b kinase regulatory subunit alpha, liver isoform isoform X1 [K07190]
  HTR2A (107526926): 5-hydroxytryptamine receptor 2A [K04157]
  CHRM5 (107526945): muscarinic acetylcholine receptor M5 [K04133]
  RYR3 (107526989): ryanodine receptor 3 [K04963]
  HGF (107527167): hepatocyte growth factor isoform X1 [K05460]
  107527206: ryanodine receptor 2 [K04962]
  AVPR1A (107527253): vasopressin V1a receptor [K04226]
  PDGFC (107527538): platelet-derived growth factor C isoform X1 [K05450]
  P2RX3 (107527670): P2X purinoceptor 3 [K05217]
  MYLK2 (107527759): myosin light chain kinase 2, skeletal/cardiac muscle [K00907; EC 2.7.11.18]
  NTRK3 (107527826): NT-3 growth factor receptor isoform X1 [K05101; EC 2.7.10.1]
  CAMK2D (107527851): calcium/calmodulin-dependent protein kinase type II subunit delta isoform X1 [K04515; EC 2.7.11.17]
  NFATC3 (107527885): nuclear factor of activated T-cells, cytoplasmic 3 isoform X1 [K17333]
  107527910: nicotinic acetylcholine receptor alpha-7 [K04809]
  P2RX5 (107527975): P2X purinoceptor 5 [K05219]
  ATP2A3 (107528003): sarcoplasmic/endoplasmic reticulum calcium ATPase 3 [K05853; EC 7.2.2.10]
  P2RX1 (107528031): P2X purinoceptor 1 [K05215]
  BDKRB1 (107528072): B1 bradykinin receptor [K03915]
  BDKRB2 (107528081): B2 bradykinin receptor [K03916]
  ITPKB (107528345): inositol-trisphosphate 3-kinase B [K00911; EC 2.7.1.127]
  FLT4 (107528437): vascular endothelial growth factor receptor 3 [K05097; EC 2.7.10.1]
  NOS1 (107528483): nitric oxide synthase, brain [K13240; EC 1.14.13.39]
  MET (107528536): hepatocyte growth factor receptor [K05099; EC 2.7.10.1]
  PLCD3 (107528831): 1-phosphatidylinositol 4,5-bisphosphate phosphodiesterase delta-3 [K05857; EC 3.1.4.11]
  ERBB2 (107529006): receptor tyrosine-protein kinase erbB-2 [K05083; EC 2.7.10.1]
  ITPR1 (107529142): inositol 1,4,5-trisphosphate receptor type 1 [K04958]
  TACR1 (107529218): substance-P receptor [K04222]
  SLC25A5 (107529320): ADP/ATP translocase 2 [K05863]
  GNAS (107529329): guanine nucleotide-binding protein G(s) subunit alpha isoforms short isoform X1 [K04632]
  107529353: neuroendocrine secretory protein 55-like [K04632]
  MST1 (107529398): hepatocyte growth factor-like protein [K23441]
  MST1R (107529399): macrophage-stimulating protein receptor [K05100; EC 2.7.10.1]
  VEGFD (107529497): vascular endothelial growth factor D [K05449]
  GRPR (107529517): gastrin-releasing peptide receptor [K04169]
  ORAI1 (107529588): calcium release-activated calcium channel protein 1 [K16056]
  P2RX4 (107529591): P2X purinoceptor 4 [K05218]
  P2RX7 (107529593): P2X purinoceptor 7 [K05220]
  ATP2A2 (107529595): sarcoplasmic/endoplasmic reticulum calcium ATPase 2 [K05853; EC 7.2.2.10]
  TPCN1 (107529621): two pore calcium channel protein 1 isoform X1 [K16896]
  P2RX2 (107529657): P2X purinoceptor 2 [K05216]
  NTSR1 (107529748): neurotensin receptor type 1 [K04211]
  SLC25A31 (107529763): ADP/ATP translocase 4 [K05863]
  FGFR4 (107529769): fibroblast growth factor receptor 4 [K05095; EC 2.7.10.1]
  FGF2 (107529795): fibroblast growth factor 2 [K18497]
  CACNA1G (107529836): voltage-dependent T-type calcium channel subunit alpha-1G isoform X1 [K04854]
  ADRA1A (107529888): alpha-1A adrenergic receptor isoform X1 [K04135]
  DRD5 (107530077): D(1B) dopamine receptor [K05840]
  CAMK1D (107530231): calcium/calmodulin-dependent protein kinase type 1D [K08794; EC 2.7.11.17]
  ADORA2A (107530474): adenosine receptor A2a [K04266]
  P2RX6 (107530490): P2X purinoceptor 6 [K05221]
  HTR2B (107530766): 5-hydroxytryptamine receptor 2B isoform X1 [K04157]
  ADCY7 (107531029): adenylate cyclase type 7 [K08047; EC 4.6.1.1]
  CXCR4 (107531145): C-X-C chemokine receptor type 4 [K04189]
  F2R (107531201): proteinase-activated receptor 1 [K03914]
  CACNA1I (107531235): voltage-dependent T-type calcium channel subunit alpha-1I [K04856]
  PDGFB (107531241): platelet-derived growth factor subunit B [K17386]
  CYSLTR2 (107531365): cysteinyl leukotriene receptor 2 [K04323]
  FGF1 (107531500): fibroblast growth factor 1 isoform X1 [K18496]
  CALM1 (107531584): calmodulin [K02183]
  LTB4R2 (107531665): leukotriene B4 receptor 2 [K04297]
  ADCY4 (107531740): adenylate cyclase type 4 [K08044; EC 4.6.1.1]
  NFATC4 (107531741): nuclear factor of activated T-cells, cytoplasmic 4 [K17334]
  GRIN2D (107531815): glutamate receptor ionotropic, NMDA 2D [K05212]
  FGF21 (107531851): fibroblast growth factor 21 [K22429]
  HRC (107531895): sarcoplasmic reticulum histidine-rich calcium-binding protein [K23450]
  SPHK2 (107531908): sphingosine kinase 2 isoform X1 [K04718; EC 2.7.1.91]
  RYR1 (107532181): ryanodine receptor 1 [K04961]
  GRM5 (107532400): metabotropic glutamate receptor 5 [K04604]
  PDGFD (107532411): platelet-derived growth factor D isoform X1 [K05450]
  EDNRA (107532511): endothelin-1 receptor [K04197]
  RET (107532547): proto-oncogene tyrosine-protein kinase receptor Ret [K05126; EC 2.7.10.1]
  FGFR2 (107532684): fibroblast growth factor receptor 2 isoform X1 [K05093; EC 2.7.10.1]
  PDGFRA (107532710): platelet-derived growth factor receptor alpha isoform X1 [K04363; EC 2.7.10.1]
  FGF16 (107532758): fibroblast growth factor 16 [K04358]
  CYSLTR1 (107532762): cysteinyl leukotriene receptor 1 [K04322]
  KDR (107532764): vascular endothelial growth factor receptor 2 isoform X1 [K05098; EC 2.7.10.1]
  SLN (107532915): sarcolipin [K22642]
  CAMK1G (107532942): calcium/calmodulin-dependent protein kinase type 1G isoform X1 [K08794; EC 2.7.11.17]
  NOS2 (107533063): nitric oxide synthase, inducible [K13241; EC 1.14.13.39]
  CACNA1H (107533412): voltage-dependent T-type calcium channel subunit alpha-1H [K04855]
  DRD1 (107533905): D(1A) dopamine receptor [K04144]
  HRH2 (107533911): histamine H2 receptor [K04150]
  GNAL (107533994): guanine nucleotide-binding protein G(olf) subunit alpha [K04633]
  FGF20 (107534042): fibroblast growth factor 20 [K04358]
  ADCY3 (107534062): adenylate cyclase type 3 [K08043; EC 4.6.1.1]
  ITPKC (107534210): inositol-trisphosphate 3-kinase C [K00911; EC 2.7.1.127]
  FLT1 (107534361): vascular endothelial growth factor receptor 1 [K05096; EC 2.7.10.1]
  EGF (107534373): pro-epidermal growth factor [K04357]
  GRIN3B (107534564): LOW QUALITY PROTEIN: glutamate receptor ionotropic, NMDA 3B [K05214]
  CAMK1 (107534757): calcium/calmodulin-dependent protein kinase type 1 [K08794; EC 2.7.11.17]
  HRH1 (107534767): histamine H1 receptor [K04149]
  ATP2B2 (107534770): plasma membrane calcium-transporting ATPase 2 isoform X1 [K05850; EC 7.2.2.10]
  OXTR (107534780): LOW QUALITY PROTEIN: oxytocin receptor [K04229]
  TNNC1 (107534791): troponin C, slow skeletal and cardiac muscles isoform X1 [K05865]
  FGF7 (107534875): fibroblast growth factor 7 [K04358]
  CACNA1D (107534931): voltage-dependent L-type calcium channel subunit alpha-1D isoform X1 [K04851]
  FGFR1 (107535065): fibroblast growth factor receptor 1 isoform X1 [K04362; EC 2.7.10.1]
  CAMK2A (107535228): calcium/calmodulin-dependent protein kinase type II subunit alpha isoform X1 [K04515; EC 2.7.11.17]
  PDGFRB (107535230): platelet-derived growth factor receptor beta isoform X1 [K05089; EC 2.7.10.1]
  ADRB3 (107535434): LOW QUALITY PROTEIN: beta-3 adrenergic receptor [K04143]
  SLC25A4 (107535760): ADP/ATP translocase 1 [K05863]
  ADCY9 (107535777): adenylate cyclase type 9 isoform X1 [K08049; EC 4.6.1.1]
  MYLK3 (107535858): myosin light chain kinase 3 [K00907; EC 2.7.11.18]
  CACNA1S (107536018): voltage-dependent L-type calcium channel subunit alpha-1S [K04857]
  PPP3CC (107536108): serine/threonine-protein phosphatase 2B catalytic subunit gamma isoform isoform X1 [K04348; EC 3.1.3.16]
  PDE1A (107536128): calcium/calmodulin-dependent 3',5'-cyclic nucleotide phosphodiesterase 1A [K13755; EC 3.1.4.17]
  CACNA1B (107536136): voltage-dependent N-type calcium channel subunit alpha-1B [K04849]
  GRIN1 (107536149): LOW QUALITY PROTEIN: glutamate receptor ionotropic, NMDA 1 [K05208]
  SLC8A3 (107536251): sodium/calcium exchanger 3 isoform X1 [K05849]
  ADRA1D (107536281): alpha-1D adrenergic receptor [K04137]
  PLCB4 (107536366): 1-phosphatidylinositol 4,5-bisphosphate phosphodiesterase beta-4 isoform X1 [K05858; EC 3.1.4.11]
  PLCB1 (107536369): 1-phosphatidylinositol 4,5-bisphosphate phosphodiesterase beta-1 [K05858; EC 3.1.4.11]
  ADRB1 (107536422): beta-1 adrenergic receptor [K04141]
  ITPKA (107536548): inositol-trisphosphate 3-kinase A [K00911; EC 2.7.1.127]
  SPHK1 (107536591): sphingosine kinase 1 [K04718; EC 2.7.1.91]
  CALM3 (107536794): calmodulin [K02183]
  VEGFA (107536886): vascular endothelial growth factor A isoform X1 [K05448]
  TFEB (107536932): transcription factor EB [K15590]
  FGF9 (107536980): fibroblast growth factor 9 [K04358]
  TRDN (107537010): triadin [K23449]
  FGF5 (107537102): fibroblast growth factor 5 [K04358]
  107537116: triadin [K23449]
  TPCN2 (107537413): two pore calcium channel protein 2 [K14077]
  HTR2C (107537524): 5-hydroxytryptamine receptor 2C [K04157]
  ADRA1B (107537855): alpha-1B adrenergic receptor [K04136]
  NFATC2 (107538236): nuclear factor of activated T-cells, cytoplasmic 2 isoform X1 [K17332]
  PRKCA (107538300): protein kinase C alpha type [K02677; EC 2.7.11.13]
  HTR6 (107538315): 5-hydroxytryptamine receptor 6 [K04162]
  PTK2B (107538557): protein-tyrosine kinase 2-beta [K05871; EC 2.7.10.2]
  ATP2B4 (107538560): plasma membrane calcium-transporting ATPase 4 isoform X1 [K05850; EC 7.2.2.10]
  FGF22 (107538572): fibroblast growth factor 22 [K04358]
  ATP2B3 (107538818): plasma membrane calcium-transporting ATPase 3 isoform X1 [K05850; EC 7.2.2.10]
  FGF23 (107538868): fibroblast growth factor 23 [K22428]
  FGF6 (107538886): fibroblast growth factor 6 [K04358]
  ATP2B1 (107538895): plasma membrane calcium-transporting ATPase 1 [K05850; EC 7.2.2.10]
  CASQ1 (107539224): calsequestrin-1 [K23468]
  AVPR1B (107539423): vasopressin V1b receptor [K04227]
  ADCY8 (107539500): adenylate cyclase type 8 isoform X1 [K08048; EC 4.6.1.1]
  CHRM1 (107539778): muscarinic acetylcholine receptor M1 [K04129]
  PLCB3 (107539797): 1-phosphatidylinositol 4,5-bisphosphate phosphodiesterase beta-3 [K05858; EC 3.1.4.11]
  VEGFB (107539800): vascular endothelial growth factor B isoform X1 [K16858]
  EDNRB (107539876): endothelin B receptor [K04198]
  SLC8A2 (107540036): sodium/calcium exchanger 2 [K05849]
  PTGFR (107540119): prostaglandin F2-alpha receptor [K04262]
  PTGER3 (107540123): prostaglandin E2 receptor EP3 subtype [K04260]
  CALML6 (107540147): calmodulin-like protein 6 [K02183]
  FGF18 (107540349): fibroblast growth factor 18 [K04358]
  PRKCG (107540426): protein kinase C gamma type [K19663; EC 2.7.11.13]
  CCKBR (107540492): LOW QUALITY PROTEIN: gastrin/cholecystokinin type B receptor [K04195]
  ADCY2 (107540528): adenylate cyclase type 2 [K08042; EC 4.6.1.1]
  ADRB2 (107540586): beta-2 adrenergic receptor [K04142]
  HTR4 (107540592): 5-hydroxytryptamine receptor 4 isoform X1 [K04160]
  MCOLN1 (107540645): mucolipin-1 isoform X1 [K04992]
  PHKA1 (107540794): phosphorylase b kinase regulatory subunit alpha, skeletal muscle isoform isoform X1 [K07190]
  ORAI3 (107540810): protein orai-3 [K16058]
  ATP2A1 (107541012): sarcoplasmic/endoplasmic reticulum calcium ATPase 1 [K05853; EC 7.2.2.10]
  CACNA1A (107541038): voltage-dependent P/Q-type calcium channel subunit alpha-1A [K04344]
  PDE1B (107541075): calcium/calmodulin-dependent 3',5'-cyclic nucleotide phosphodiesterase 1B isoform X1 [K13755; EC 3.1.4.17]
  STIM2 (107541216): stromal interaction molecule 2 [K18196]
  CCKAR (107541217): cholecystokinin receptor type A [K04194]
  CACNA1F (107541372): LOW QUALITY PROTEIN: voltage-dependent L-type calcium channel subunit alpha-1F [K04853]
  NFATC1 (107541561): nuclear factor of activated T-cells, cytoplasmic 1 [K04446]
  ITPR3 (107541588): inositol 1,4,5-trisphosphate receptor type 3 [K04960]
  SLC8A1 (107541794): sodium/calcium exchanger 1 isoform X1 [K05849]
  VEGFC (107541939): vascular endothelial growth factor C [K05449]
  PHKG2 (107542003): phosphorylase b kinase gamma catalytic chain, liver/testis isoform [K00871; EC 2.7.11.19]
  CAMK2B (107542053): calcium/calmodulin-dependent protein kinase type II subunit beta [K04515; EC 2.7.11.17]
  PLCG1 (107542131): 1-phosphatidylinositol 4,5-bisphosphate phosphodiesterase gamma-1 [K01116; EC 3.1.4.11]
  FGF3 (107542168): fibroblast growth factor 3-like [K04358]
  FGF19 (107542172): fibroblast growth factor 19 [K22603]
  MYLK4 (107542256): myosin light chain kinase family member 4 [K00907; EC 2.7.11.18]
  107542290: ADP\/ATP translocase 3-like [K05863]
  PTAFR (107542352): platelet-activating factor receptor [K04279]
  PTGER1 (107542363): prostaglandin E2 receptor EP1 subtype [K04258]
  RYR2 (107542403): ryanodine receptor 2 [K04962]
  CALML3 (107542429): calmodulin-like protein 3 [K02183]
  CALML5 (107542435): calmodulin-like protein 5 [K02183]
  CHRM3 (107542477): muscarinic acetylcholine receptor M3 [K04131]
  PHKB (107542483): phosphorylase b kinase regulatory subunit beta isoform X1 [K07190]
  FGF8 (107542543): fibroblast growth factor 8 [K04358]
  GRIN2C (107542924): glutamate receptor ionotropic, NMDA 2C [K05211]
  PLCB2 (107542967): 1-phosphatidylinositol 4,5-bisphosphate phosphodiesterase beta-2 [K05858; EC 3.1.4.11]
  PDGFA (107543141): platelet-derived growth factor subunit A [K04359]
  MCOLN2 (107543174): mucolipin-2 [K04993]
  PRKACB (107543188): cAMP-dependent protein kinase catalytic subunit beta isoform X1 [K04345; EC 2.7.11.11]
  MCOLN3 (107543204): mucolipin-3 [K04994]
  PLCE1 (107543248): 1-phosphatidylinositol 4,5-bisphosphate phosphodiesterase epsilon-1 [K05860; EC 3.1.4.11]
  HTR7 (107543256): 5-hydroxytryptamine receptor 7 [K04163]
  MRLN (107543286): myoregulin [K22643]
  FGF17 (107543550): fibroblast growth factor 17 [K04358]
  NTRK1 (107543738): high affinity nerve growth factor receptor [K03176; EC 2.7.10.1]
  SLC25A6 (107543961): ADP\/ATP translocase 3 [K05863]
  AGTR1 (107544042): type-1 angiotensin II receptor [K04166]
  STIM1 (107544173): stromal interaction molecule 1 isoform X1 [K16059]
  LHCGR (107544281): lutropin-choriogonadotropic hormone receptor [K04248]
  CALM2 (107544318): calmodulin isoform X1 [K02183]
  GNA15 (107544324): guanine nucleotide-binding protein subunit alpha-15 isoform X1 [K04637]
  GNA11 (107544328): guanine nucleotide-binding protein subunit alpha-11 [K04635]
  PRKACA (107544336): cAMP-dependent protein kinase catalytic subunit alpha [K04345; EC 2.7.11.11]
  PDE1C (107544407): calcium/calmodulin-dependent 3',5'-cyclic nucleotide phosphodiesterase 1C [K13755; EC 3.1.4.17]
  CHRM2 (107544520): muscarinic acetylcholine receptor M2 [K04130]
  PRKCB (107544745): protein kinase C beta type [K19662; EC 2.7.11.13]
  GNA14 (107544880): guanine nucleotide-binding protein subunit alpha-14 [K04636]
  GNAQ (107544926): guanine nucleotide-binding protein G(q) subunit alpha [K04634]
  NTRK2 (107545009): BDNF/NT-3 growth factors receptor [K04360; EC 2.7.10.1]
  NGF (107545260): beta-nerve growth factor [K02582]
  CASQ2 (107545371): calsequestrin-2 [K23445]
  TACR3 (107545487): neuromedin-K receptor [K04224]
  PPP3CA (107545505): serine/threonine-protein phosphatase 2B catalytic subunit alpha isoform isoform X1 [K04348; EC 3.1.3.16]
  GRM1 (107545737): metabotropic glutamate receptor 1 isoform X1 [K04603]
  PPP3CB (107545813): serine/threonine-protein phosphatase 2B catalytic subunit beta isoform isoform X1 [K04348; EC 3.1.3.16]
  MCU (107545816): calcium uniporter protein, mitochondrial [K20858]
  CAMK2G (107545830): calcium/calmodulin-dependent protein kinase type II subunit gamma isoform X1 [K04515; EC 2.7.11.17]
  VDAC2 (107545842): voltage-dependent anion-selective channel protein 2 [K15040]
  GDNF (107545968): glial cell line-derived neurotrophic factor [K05452]
  PPP3R1 (107545969): calcineurin subunit B type 1 [K06268]
  TRHR (107546012): thyrotropin-releasing hormone receptor [K04282]
  ERBB3 (107546211): receptor tyrosine-protein kinase erbB-3 [K05084; EC 2.7.10.1]
  CACNA1E (107546251): voltage-dependent R-type calcium channel subunit alpha-1E [K04852]
  CACNA1C (107546425): voltage-dependent L-type calcium channel subunit alpha-1C isoform X1 [K04850]
  CAMK4 (107546482): calcium/calmodulin-dependent protein kinase type IV [K05869; EC 2.7.11.17]
  GRIN3A (107546596): glutamate receptor ionotropic, NMDA 3A [K05213]

## Compounds on the reference map, across all species
ATP; NADH; Calcium cation; Diacylglycerol; 3',5'-Cyclic AMP; D-myo-Inositol 1,4,5-trisphosphate; Sodium cation; Sphingosine 1-phosphate; 1-Phosphatidyl-1D-myo-inositol 3,5-bisphosphate; Cyclic ADP-ribose; Nicotinic acid adenine dinucleotide phosphate

## Related pathways
  MAPK signaling pathway; Phosphatidylinositol signaling system; Apoptosis; Long-term potentiation; Long-term depression
